Organism: Homo sapiens

Predicted complexes listed under this subunit:
- [this subunit], PPT2 [hu.MAP]
- [this subunit], STC2, LYZL2 [hu.MAP3]
- [this subunit], BCHE, LOXL1, NPNT, PRIMA1 [hu.MAP2]

Subunit: ENTPD5